One subsystem of 272917.10 (emmamglass/ProbioticsAndWomensHealth), a genome-scale metabolic model of Planococcus chinensis: 85 reactions and 114 genes.
The model file names no subsystems; reactions are grouped by the subsystem or pathway that their identifiers have in BiGG, VMH, KEGG or MetaCyc, so a group may be only a fragment of its pathway.
Identifiers like sen:SACE_2005 are KEGG genes, often of other species, which seem to stand in for this genome's matching genes.

1. APS:ATP adenylyltransferase, EC 2.7.7.53
   APS + ATP → Sulfate + AppppA + H+  (cytosol)
   Genes: sen:SACE_2005 or mdu:MDUV_43190

2. Bis(5'-Nucleosyl)-Tetraphosphatase (Symmetrical), EC 3.6.1.41
   H2O + AppppA ⇌ 2 ADP  (cytosol)
   Genes: oih:OB1223 or bli:BL05112 or rbh:B4966_12915

3. P1,P4-Bis(5'-Adenosyl)-Tetraphosphate Adenylohydrolase, EC 3.6.1.17, 3.6.1.61
   H2O + AppppA ⇌ ATP + AMP + H+  (cytosol)
   Genes: thc:TCCBUS3UF1_21630 or lru:HMPREF0538_20803

4. ADP:ATP adenylyltransferase, EC 2.7.7.53
   ATP + ADP → Phosphate + H+ + AppppA  (cytosol)
   Genes: sen:SACE_2005 or mdu:MDUV_43190

5. Diphosphate 5-Phospho-Alpha-D-Ribosyltransferase, EC 2.4.2.22, 2.4.2.7, 2.4.2.8
   Guanine + PRPP → GMP + PPi + H+  (cytosol)
   Genes: pgq:FK545_08995 or atm:ANT_25520 or pgq:FK545_15565 or pgq:FK545_07645 or syf:Synpcc7942_2454

6. 5'-AMP nucleotidase, EC 3.1.3.5
   H2O + GMP ⇌ Guanosine + Phosphate  (cytosol)
   Genes: pana:BBH88_15315 or beo:BEH_06365 or bcir:C2I06_22655 or pana:BBH88_07145 or bih:BIP78_1623 or bana:BARAN1_0251 or emt:CPZ25_014430 or balt:CFN77_04650 or ppol:X809_07520

7. Guanylate Kinase, EC 2.7.4.8
   ATP + H+ + GMP ⇌ ADP + GDP  (cytosol)
   Genes: pgq:FK545_00410

8. Inosine-5'-Phosphate:Nadp+ Oxidoreductase (Aminating), EC 1.6.6.8, 1.7.1.7
   NADPH + 2 H+ + GMP → NADP + NH3 + IMP  (cytosol)
   Genes: ppla:BBI15_10215

9. IMP dehydrogenase, EC 1.1.1.205
   H2O + NAD + IMP ⇌ NADH + H+ + XMP  (cytosol)
   Genes: acf:AciM339_0729 or nso:NIASO_18335 or cag:Cagg_3391 or pgq:FK545_07360 or ful:C4N20_07690

10. Xanthosine 5'-Phosphate Phosphohydrolase, EC 3.1.3.5
   H2O + XMP → Xanthosine + Phosphate  (cytosol)
   Genes: pana:BBH88_15315 or beo:BEH_06365 or bcir:C2I06_22655 or pana:BBH88_07145 or bih:BIP78_1623 or bana:BARAN1_0251 or emt:CPZ25_014430 or balt:CFN77_04650 or ppol:X809_07520

11. Gmp Synthetase, EC 6.3.4.1, 6.3.5.2
   ATP + NH3 + XMP → PPi + AMP + 3 H+ + GMP  (cytosol)
   Genes: sml:Smlt2072 or pln:Plano_0726

12. GMP synthase, EC 6.3.5.2
   H2O + ATP + L-Glutamine + XMP → PPi + AMP + L-Glutamate + 3 H+ + GMP  (cytosol)
   Genes: sml:Smlt2072 or pln:Plano_0726

13. 5'-AMP nucleotidase, EC 3.1.3.5, 3.1.3.99
   H2O + IMP ⇌ Inosine + Phosphate  (cytosol)
   Genes: pana:BBH88_15315 or beo:BEH_06365 or bcir:C2I06_22655 or pana:BBH88_07145 or bih:BIP78_1623 or bana:BARAN1_0251 or emt:CPZ25_014430 or balt:CFN77_04650 or ppol:X809_07520

14. ADENYLOSUCCINATE-SYNTHASE-RXN, EC 6.3.4.4
   GTP + L-Aspartate + IMP → Adenylosuccinate + Phosphate + GDP + 2 H+  (cytosol)
   Genes: pgq:FK545_07185

15. 6-N-(1,2-dicarboxyethyl)AMP AMP-lyase, EC 4.3.2.2
   Adenylosuccinate ⇌ AMP + Fumarate  (cytosol)
   Genes: pdg:BCM40_11965

16. 6-N-(1,2-Dicarboxyethyl)Amp Amp-Lyase, EC 4.3.2.2
   SAICAR ⇌ Fumarate + AICAR  (cytosol)
   Genes: pdg:BCM40_11965

17. 10-Formyltetrahydrofolate:5'-phosphoribosyl-5-amino-4-, EC 2.1.2.3
   10-Formyltetrahydrofolate + AICAR ⇌ FAICAR + Tetrahydrofolate  (cytosol)
   Genes: pln:Plano_0740

18. Phosphoribosylglycinamide Formyltransferase, EC 2.1.2.2
   10-Formyltetrahydrofolate + GAR ⇌ H+ + Tetrahydrofolate + N-Formyl-GAR  (cytosol)
   Genes: pgq:FK545_12700

19. Phosphoribosylformylglycinamidine Synthase, EC 6.3.5.3
   N-Formyl-GAR + H2O + ATP + L-Glutamine → 5'-Phosphoribosylformylglycinamidine + ADP + Phosphate + L-Glutamate + H+  (cytosol)
   Genes: hco:LOKO_01542 or taci:TDSAC_1210

20. Phosphoribosylformylglycinamidine Cyclo-Ligase, EC 6.3.3.1
   ATP + 5'-Phosphoribosylformylglycinamidine ⇌ AIR + ADP + Phosphate + H+  (cytosol)
   Genes: bpro:PMF13cell1_05378 or play:DNR44_016025 or kbs:EPA93_31380

21. 5-Amino-1-(5-Phospho-D-Ribosyl)Imidazole:Carbon-Dioxide Ligase (Adp-Forming), EC 6.3.4.18
   ATP + H2CO3 + AIR → 5-phosphoribosyl-5-carboxyaminoimidazole + ADP + Phosphate + 2 H+  (cytosol)
   Genes: pdg:BCM40_11970

22. IMP 1,2-hydrolase (decyclizing), EC 2.1.2.3, 3.5.4.10
   FAICAR → H2O + IMP  (cytosol)
   Genes: pln:Plano_0740

23. 3.6.4.9-RXN, EC 3.6.1.15, 3.6.1.3, 3.6.1.5
   H2O + ATP → ADP + Phosphate + H+  (cytosol)
   Genes: play:DNR44_004585 or aaxa:NCTC10138_00241 or gms:SOIL9_02260 or ppla:BBI15_10640 or paef:R50345_27105 or spoa:EQM13_00950 or tpep:A0127_10090

24. 1-(5'-Phosphoribosyl)-5-Amino-4-Imidazolecarboxamide:Pyrophosphate Phosphoribosyltransferase, EC 2.4.2.7
   5-Amino-4-imidazolecarboxyamide + PRPP → AICAR + PPi + H+  (cytosol)
   Genes: pgq:FK545_15565 or syf:Synpcc7942_2454

25. GTP diphosphohydrolase (diphosphate-forming), EC 3.6.1.19, 3.6.1.8
   H2O + GTP → PPi + 2 H+ + GMP  (cytosol)
   Genes: syne:Syn6312_3437 or gct:GC56T3_0826 or pgq:FK545_15225

26. 2'-Deoxyguanosine 5'-diphosphate:oxidized-thioredoxin, EC 1.17.4.1
   GDP + trdrd ⇌ dGDP + H2O + trdox  (cytosol)
   Genes: pana:BBH88_04175 or pgq:FK545_06365 or pln:Plano_1342 or mkr:MKOR_38700

27. Dgdp Phosphotransferase, EC 2.7.4.6
   ATP + dGDP ⇌ ADP + dGTP  (cytosol)
   Genes: pgq:FK545_19305

28. 2'-Deoxyguanosine 5'-triphosphate diphosphohydrolase, EC 3.6.1.-, 3.6.1.19
   dGTP + H2O → dGMP + PPi + 2 H+  (cytosol)
   Genes: syne:Syn6312_3437 or gct:GC56T3_0826 or pgq:FK545_15225

29. 2'-Deoxyguanosine 5'-monophosphate phosphohydrolase, EC 3.1.3.5
   H2O + dGMP → Deoxyguanosine + Phosphate  (cytosol)
   Genes: pana:BBH88_15315 or beo:BEH_06365 or bcir:C2I06_22655 or pana:BBH88_07145 or bih:BIP78_1623 or bana:BARAN1_0251 or mmk:MU9_2561 or emt:CPZ25_014430 or balt:CFN77_04650 or ppol:X809_07520

30. ATP:deoxyguanosine 5'-phosphotransferase, EC 2.7.1.113
   ATP + Deoxyguanosine ⇌ ADP + H+ + dGMP  (cytosol)
   Genes: pfae:AJGP001_00100 or pbf:CFX0092_A0879

31. Dgmp Phosphotransferase, EC 2.7.4.12, 2.7.4.8
   ATP + H+ + dGMP ⇌ ADP + dGDP  (cytosol)
   Genes: pgq:FK545_00410

32. dATP:pyruvate O2-phosphotransferase, EC 2.7.1.40
   Phosphoenolpyruvate + H+ + dGDP ⇌ Pyruvate + dGTP  (cytosol)
   Genes: phc:BBI08_02255

33. GTP:pyruvate 2-O-phosphotransferase, EC 2.7.1.40
   GDP + Phosphoenolpyruvate + H+ ⇌ Pyruvate + GTP  (cytosol)
   Genes: phc:BBI08_02255

34. dATP:pyruvate 2-O-phosphotransferase, EC 2.7.1.40
   Phosphoenolpyruvate + H+ + dADP ⇌ Pyruvate + dATP  (cytosol)
   Genes: phc:BBI08_02255

35. Dadp Phosphotransferase, EC 2.7.4.6
   ATP + dADP ⇌ ADP + dATP  (cytosol)
   Genes: pgq:FK545_19305

36. dGTP triphosphohydrolase, EC 3.1.5.1
   H2O + dGTP ⇌ Deoxyguanosine + H+ + Triphosphate  (cytosol)
   Genes: scs:Sta7437_0942

37. 2'-Deoxyadenosine 5'-diphosphate:oxidized-thioredoxin, EC 1.17.4.1
   ADP + trdrd ⇌ dADP + H2O + trdox  (cytosol)
   Genes: pana:BBH88_04175 or pgq:FK545_06365 or pln:Plano_1342 or mkr:MKOR_38700

38. Atp:Damp Phosphotransferase, EC 2.7.4.11, 2.7.4.3
   ATP + H+ + dAMP ⇌ ADP + dADP  (cytosol)
   Genes: pgq:FK545_08085

39. Phosphoribosylaminoimidazole-Succinocarboxamide Synthetase, EC 6.3.2.6
   L-Aspartate + 5'-Phosphoribosyl-4-carboxy-5-aminoimidazole + ATP → SAICAR + ADP + Phosphate + 2 H+  (cytosol)
   Genes: play:DNR44_016050

40. Adenylate Cyclase, Nucleus, EC 4.6.1.1
   ATP → cAMP + PPi + H+  (cytosol)
   Genes: lfs:HFV01_24045 or arp:NIES39_E02730 or len:LEP3755_10520 or mlg:CWB41_11695 or aba:Acid345_2395 or beba:BWI17_07395 or ter:Tery_3412 or sulr:B649_05835 or rhl:LPU83_pLPU83d0820 or dsf:UWK_00157 or dpr:Despr_0723 or sat:SYN_01363 or rga:RGR602_CH00817 or lep:Lepto7376_4199 or dalk:DSCA_38240 or fri:FraEuI1c_6737 or shd:SUTH_02472

41. Adenosine 3',5'-Phosphate 5'-Nucleotidohydrolase, Nucleus, EC 3.1.4.17, 3.1.4.53
   H2O + cAMP → AMP + H+  (cytosol)
   Genes: ccoh:SAMEA4530647_0482 or pgq:FK545_17800 or pgq:FK545_05380

42. Guanylate Cyclase, Nucleus, EC 4.6.1.1, 4.6.1.2
   GTP → cGMP + PPi + H+  (cytosol)
   Genes: lfs:HFV01_24045 or arp:NIES39_E02730 or len:LEP3755_10520 or mlg:CWB41_11695 or aba:Acid345_2395 or beba:BWI17_07395 or ter:Tery_3412 or sulr:B649_05835 or rhl:LPU83_pLPU83d0820 or dsf:UWK_00157 or dpr:Despr_0723 or sat:SYN_01363 or rga:RGR602_CH00817 or lep:Lepto7376_4199 or dalk:DSCA_38240 or fri:FraEuI1c_6737 or shd:SUTH_02472

43. Adp-Ribose Pyrophosphatase, EC 3.6.1.-, 3.6.1.13, 3.6.1.21
   ADPribose + H2O → ribose-5-phosphate + AMP + 2 H+  (cytosol)
   Genes: abut:Ami103574_05810 or pgq:FK545_19525 or lrs:PX52LOC_05997 or tbe:Trebr_2125

44. 5-carboxyamino-1-(5-phospho-D-ribosyl)imidazole carboxymutase, EC 5.4.99.18
   5'-Phosphoribosyl-4-carboxy-5-aminoimidazole → 5-phosphoribosyl-5-carboxyaminoimidazole + H+  (cytosol)
   Genes: pgq:FK545_12655

45. Gtp Diphosphokinase, EC 2.7.6.5
   ATP + GTP ⇌ Guanosine 5'-triphosphate,3'-diphosphate + AMP + 2 H+  (cytosol)
   Genes: pana:BBH88_13745 or pgq:FK545_01220

46. Guanosine-5'-Triphosphate,3'-Diphosphate Pyrophosphatase, EC 3.6.1.11, 3.6.1.40
   H2O + Guanosine 5'-triphosphate,3'-diphosphate → Phosphate + H+ + Guanosine 3',5'-bis(diphosphate)  (cytosol)
   Genes: tav:G4V39_10830 or tid:Thein_0147 or pgq:FK545_07460

47. Guanosine-3',5'-bis(diphosphate) 3'-pyrophosphohydrolase, EC 3.1.7.2
   Guanosine 3',5'-bis(diphosphate) + H2O → PPi + GDP  (cytosol)
   Genes: pana:BBH88_13745 or bmh:BMWSH_2793

48. 5'-Nucleotidase, EC 3.1.3.5
   H2O + AMP → Adenosine + Phosphate  (cytosol)
   Genes: pana:BBH88_15315 or beo:BEH_06365 or bcir:C2I06_22655 or pana:BBH88_07145 or bih:BIP78_1623 or bana:BARAN1_0251 or emt:CPZ25_014430 or balt:CFN77_04650 or ppol:X809_07520

49. Purine Nucleoside Phosphorylase, EC 2.4.2.1
   Phosphate + Adenosine ⇌ Adenine + Ribose 1-phosphate  (cytosol)
   Genes: pgq:FK545_18845

50. ADENPRIBOSYLTRAN-RXN, EC 2.4.2.7, 2.4.2.8
   Adenine + PRPP → AMP + PPi + H+  (cytosol)
   Genes: pgq:FK545_15565 or pgq:FK545_07645 or syf:Synpcc7942_2454

51. Deoxyadenosine:orthophosphate ribosyltransferase, EC 2.4.2.1
   Adenine + deoxyribose-1-phosphate → Phosphate + Deoxyadenosine  (cytosol)
   Genes: pgq:FK545_18845

52. ATP:deoxyadenosine 5'-phosphotransferase, EC 2.7.1.76
   ATP + Deoxyadenosine ⇌ ADP + H+ + dAMP  (cytosol)
   Genes: play:DNR44_003570

53. 2'-Deoxyadenosine 5'-monophosphate phosphohydrolase, EC 3.1.3.5
   dAMP + H2O → Deoxyadenosine + Phosphate  (cytosol)
   Genes: pana:BBH88_15315 or beo:BEH_06365 or bcir:C2I06_22655 or pana:BBH88_07145 or bih:BIP78_1623 or bana:BARAN1_0251 or mmk:MU9_2561 or emt:CPZ25_014430 or balt:CFN77_04650 or ppol:X809_07520

54. Adenine aminohydrolase, EC 3.5.4.2
   H2O + H+ + Adenine ⇌ NH3 + HYXN  (cytosol)
   Genes: pmat:BBI11_04485 or pgq:FK545_12720

55. Hypoxanthine Phosphoribosyltransferase, EC 2.4.2.8
   HYXN + PRPP → PPi + H+ + IMP  (cytosol)
   Genes: pgq:FK545_07645

56. Inosine:Phosphate Alpha-D-Ribosyltransferase, EC 2.4.2.1, 2.4.2.15
   HYXN + Ribose 1-phosphate → Phosphate + Inosine  (cytosol)
   Genes: pgq:FK545_18845

57. Deoxyinosine:orthophosphate ribosyltransferase, EC 2.4.2.1, 2.4.2.4
   HYXN + deoxyribose-1-phosphate → Deoxyinosine + Phosphate  (cytosol)
   Genes: pgq:FK545_18845

58. Xanthosine:Orthophosphate Ribosyltransferase, EC 2.4.2.-, 2.4.2.1
   XAN + Ribose 1-phosphate → Phosphate + Xanthosine  (cytosol)
   Genes: pgq:FK545_18845

59. Purine Nucleoside Phosphorylase, EC 2.4.2.1, 2.4.2.15
   Guanine + Ribose 1-phosphate → Phosphate + Guanosine  (cytosol)
   Genes: pgq:FK545_18845

60. ADENOSINE-KINASE-RXN, EC 2.7.1.20, 2.7.1.74
   ATP + Adenosine → ADP + AMP + H+  (cytosol)
   Genes: play:DNR44_003570

61. Allantoate deiminase, EC 3.5.3.9
   Allantoate + H2O + 2 H+ ⇌ Ureidoglycine + CO2 + NH3  (cytosol)
   Genes: pgq:FK545_04505 or pana:BBH88_08200 or kyr:CVV65_14490

62. Sulfate Adenylyltransferase, EC 2.7.7.4
   PPi + APS → ATP + Sulfate  (cytosol)
   Genes: nio:NITINOP_1277 or rpe:RPE_1761 or azl:AZL_009320 or bcee:V568_102001 or bob:GN304_01215 or fer:FNB15_04195 or vph:VPUCM_0217 or pmob:HG718_01310

63. Adenylylsulfate Kinase, EC 2.7.1.25
   ATP + APS ⇌ ADP + 3-phosphoadenylylsulfate + H+  (cytosol)
   Genes: nio:NITINOP_1277 or rpe:RPE_1761 or azl:AZL_009320 or bcee:V568_102001 or bob:GN304_01215 or fer:FNB15_04195 or pmob:HG718_01310

64. ATP:IDP phosphotransferase, EC 2.7.4.6
   ATP + IDP ⇌ ADP + ITP  (cytosol)
   Genes: pgq:FK545_19305

65. Inosine 5'-triphosphate pyrophosphohydrolase, EC 3.6.1.-, 3.6.1.19, 3.6.1.8
   H2O + ITP → IMP + PPi + 2 H+  (cytosol)
   Genes: syne:Syn6312_3437 or gct:GC56T3_0826 or pgq:FK545_15225

66. ATP:ADP phosphatransferase
   →
   Genes: pgq:FK545_19305 Closed in the default model.

67. Gdp Phosphotransferase, EC 2.7.4.6
   ATP + GDP ⇌ ADP + GTP  (cytosol)
   Genes: pgq:FK545_19305

68. Atp:Didp Phosphotransferase, EC 2.7.4.6
   dIDP + ATP ⇌ dITP + ADP  (cytosol)
   Genes: pgq:FK545_19305

69. 2'-Deoxyinosine-5'-triphosphate pyrophosphohydrolase, EC 3.6.1.-, 3.6.1.19
   dITP + H2O → dIMP + PPi + 2 H+  (cytosol)
   Genes: syne:Syn6312_3437 or gct:GC56T3_0826 or pgq:FK545_15225

70. 2',3'-Cyclic GMP 3'-nucleotidohydrolase, EC 3.1.4.16
   2',3'-Cyclic GMP + H2O ⇌ Gp + H+  (cytosol)
   Genes: bcir:C2I06_22655 or pgq:FK545_02885

71. 3'-nucleotidase (GMP), EC 3.1.3.6
   H2O + Gp → Phosphate + Guanosine  (cytosol)
   Genes: bcir:C2I06_22655 or pgq:FK545_02885

72. 2',3'-Cyclic AMP 3'-nucleotidohydrolase, EC 3.1.4.16
   2',3'-Cyclic AMP + H2O ⇌ 3'-AMP + H+  (cytosol)
   Genes: bcir:C2I06_22655 or pgq:FK545_02885

73. 3'-Adenosine monophosphate phosphohydrolase, EC 3.1.3.6
   H2O + 3'-AMP → Phosphate + Adenosine  (cytosol)
   Genes: bcir:C2I06_22655 or pgq:FK545_02885

74. Glutamine Ribosylpyrophosphate 5-Phosphate Amidotransferase, EC 2.4.2.14
   H2O + L-Glutamine + PRPP → 5-Phosphoribosylamine + PPi + L-Glutamate + H+  (cytosol)
   Genes: pgq:FK545_12690

75. Phosphoribosylglycinamide Synthetase, EC 6.3.4.13
   ATP + Glycine + 5-Phosphoribosylamine → ADP + Phosphate + H+ + GAR  (cytosol)
   Genes: pgq:FK545_12710

76. Urate,Nadh:Oxygen Oxidoreductase (5-Hydroxyisourate Forming), EC 1.14.13.113
   Urate + NADH + O2 + H+ → 5-Hydroxyisourate + H2O + NAD  (cytosol)
   Genes: kgy:EHF36_08190

77. Guanine Deaminase, EC 3.5.4.3
   H2O + H+ + Guanine → NH3 + XAN  (cytosol)
   Genes: pgq:FK545_06495

78. Xmp:Pyrophosphate Phosphoribosyltransferase, EC 2.4.2.22, 2.4.2.8
   PRPP + XAN → XMP + PPi + H+  (cytosol)
   Genes: pgq:FK545_08995 or atm:ANT_25520 or pgq:FK545_07645

79. (S)(+)-Allantoin racemase, EC 5.1.99.3
   Allantoin ⇌ (R)-Allantoin  (cytosol)
   Genes: halu:HUG12_00710

80. Deoxyguanosine:orthophosphate ribosyltransferase, EC 2.4.2.1, 2.4.2.4
   Guanine + deoxyribose-1-phosphate → Phosphate + Deoxyguanosine  (cytosol)
   Genes: pgq:FK545_18845

81. Adenylokinase, EC 2.7.4.3
   ATP + AMP + H+ ⇌ 2 ADP  (cytosol)
   Genes: pgq:FK545_08085

82. P1,P4-Bis(5'-nucleosyl)-tetraphosphate nucleotidohydrolase, EC 3.6.1.17
   XppppX + H2O → H+ + XMP + XTP  (cytosol)
   Genes: lru:HMPREF0538_20803

83. XTP pyrophosphohydrolase, EC 3.6.1.-, 3.6.1.19, 3.6.1.66
   XTP + H2O → PPi + 2 H+ + XMP  (cytosol)
   Genes: syne:Syn6312_3437 or gct:GC56T3_0826 or pgq:FK545_15225

84. Bis(5'-Nucleosyl)-Tetraphosphatase (Asymmetrical), EC 3.6.1.17
   GppppG + H2O → GTP + H+ + GMP  (cytosol)
   Genes: lru:HMPREF0538_20803

85. Urea amidohydrolase, EC 3.5.1.5
   Urea + H2O + 2 H+ → CO2 + 2 NH3  (cytosol)

Subsystem: Purine metabolism